Methane metabolism - Gloeocapsopsis dulcis
KEGG pathway gdu00680
Organism: Gloeocapsopsis dulcis (Prokaryotes > Bacteria > Cyanobacteriota > Gloeocapsopsis)
Derived from the reference map by orthology, which does not show that the pathway is active here.
Class: Metabolism > Energy metabolism

Methane is metabolized principally by methanotrophs and methanogens in the global carbon cycle. Methanotrophs consume methane as the only source of carbon, while methanogens produce methane as a metabolic byproduct. Methylotrophs, which are microorganisms that can obtain energy for growth by oxidizing one-carbon compounds, such as methanol and methane, are situated between methanotrophs and methanogens. Methanogens can obtain energy for growth by converting a limited number of substrates to methane under anaerobic conditions. Three types of methanogenic pathways are known: CO2 to methane, methanol to methane, and acetate to methane. Methanogens use 2-mercaptoethanesulfonate (CoM; coenzyme M) as the terminal methyl carrier in methanogenesis and have four enzymes for CoM biosynthesis. Coenzyme B-Coenzyme M heterodisulfide reductase (Hdr), requiring for the final reaction steps of methanogenic pathway, is divided into two types: cytoplasmic HdrABC in most methanogens and membrane-bound HdrED in Methanosarcina species. In methanotrophs and methyltrophs methane is oxidized to form formaldehyde, which is at the diverging point for further oxidation to CO2 for energy source and assimilation for biosynthesis. There are three pathways that convert formaldehyde to C2 or C3 compounds: serine pathway, ribulose monophosphate pathway, and xylulose monophosphate pathway. The first two pathways are found in prokaryotes and the third is found in yeast. As a special case of methylotrophs, various amines can be used as carbon sources in trimethylamine metabolism.

Formaldehyde assimilation, serine pathway (module M00346, partly present)
Step 1: Glycine => L-Serine. 5,10-Methylenetetrahydrofolate + Glycine + H2O <=> Tetrahydrofolate + L-Serine (R00945, EC 2.1.2.1). Catalysed by glycine hydroxymethyltransferase: P0S91_22600.
Step 2: L-Serine => Hydroxypyruvate. L-Serine + Glyoxylate <=> Hydroxypyruvate + Glycine (R00588, EC 2.6.1.45). Catalysed by alanine-glyoxylate transaminase / serine-glyoxylate transaminase / serine-pyruvate transaminase: P0S91_23390.
Step 3: Hydroxypyruvate => D-Glycerate. Reaction R01388. No gene is listed for this step.
Step 4: D-Glycerate => 2-Phospho-D-glycerate. Reaction R08572. No gene is listed for this step.
Step 5: 2-Phospho-D-glycerate <=> Phosphoenolpyruvate. 2-Phospho-D-glycerate <=> Phosphoenolpyruvate + H2O (R00658, EC 4.2.1.11). Catalysed by enolase 1/2/3: eno (P0S91_21555).
Step 6: Phosphoenolpyruvate => Oxaloacetate. Orthophosphate + Oxaloacetate <=> H2O + Phosphoenolpyruvate + CO2 (R00345, EC 4.1.1.31). Catalysed by phosphoenolpyruvate carboxylase: ppc (P0S91_09270).
Step 7: Oxaloacetate => (S)-Malate. (S)-Malate + NAD+ <=> Oxaloacetate + NADH + H+ (R00342, EC 1.1.1.37). Catalysed by malate dehydrogenase: mdh (P0S91_11135).
Step 8: (S)-Malate => L-Malyl-CoA. Reaction R01256. No gene is listed for this step.
Step 9: L-Malyl-CoA => Glyoxylate. Reaction R00473. No gene is listed for this step.
Step 10: Glyoxylate => Glycine. Reaction R00588 (P0S91_23390), as in step 2 of module M00346.

Formaldehyde assimilation, xylulose monophosphate pathway (module M00344, partly present)
Step 1: Formaldehyde => Glycerone. Reaction R01440. No gene is listed for this step.
Step 2: Glycerone => Glycerone phosphate. Reaction R01011. No gene is listed for this step.
Step 3: Glycerone phosphate <=> D-Fructose 1,6-bisphosphate. D-Fructose 1,6-bisphosphate <=> Glycerone phosphate + D-Glyceraldehyde 3-phosphate (R01068, EC 4.1.2.13). Catalysed by fructose-bisphosphate aldolase, class I: P0S91_25770, P0S91_06525; fructose-bisphosphate aldolase, class II: fba (P0S91_18220); fructose-bisphosphate aldolase, class I: P0S91_03135.
Step 4: D-Fructose 1,6-bisphosphate => D-Fructose 6-phosphate. D-Fructose 1,6-bisphosphate + H2O <=> D-Fructose 6-phosphate + Orthophosphate (R00762, EC 3.1.3.11). Catalysed by fructose-1,6-bisphosphatase I: fbp (P0S91_18265); fructose-1,6-bisphosphatase II / sedoheptulose-1,7-bisphosphatase: glpX (P0S91_00610).

Further reactions
- Acetate <=> Acetyl phosphate. ATP + Acetate <=> ADP + Acetyl phosphate (R00315, EC 2.7.2.1). Catalysed by acetate kinase: P0S91_10305.
- Acetate <=> Acetyl-CoA. ATP + Acetate + CoA <=> AMP + Diphosphate + Acetyl-CoA (R00235, EC 6.2.1.1). Catalysed by acetyl-CoA synthetase: acs (P0S91_08740).
- 5-Amino-6-(1-D-ribitylamino)uracil => 5-Amino-5-(4-hydroxybenzyl)-6-(D-ribitylimino)-5,6-dihydrouracil. 5-Amino-6-(1-D-ribitylamino)uracil + L-Tyrosine + S-Adenosyl-L-methionine <=> 5-Amino-5-(4-hydroxybenzyl)-6-(D-ribitylimino)-5,6-dihydrouracil + Iminoglycine + L-Methionine + 5'-Deoxyadenosine (R12161, EC 2.5.1.147). Catalysed by 5-amino-6-(D-ribitylamino)uracil---L-tyrosine 4-hydroxyphenyl transferase: cofH (P0S91_19785).
- 5-Amino-5-(4-hydroxybenzyl)-6-(D-ribitylimino)-5,6-dihydrouracil => 7,8-Didemethyl-8-hydroxy-5-deazariboflavin. 5-Amino-5-(4-hydroxybenzyl)-6-(D-ribitylimino)-5,6-dihydrouracil + S-Adenosyl-L-methionine <=> 7,8-Didemethyl-8-hydroxy-5-deazariboflavin + Ammonia + L-Methionine + 5'-Deoxyadenosine (R12162, EC 4.3.1.32). Catalysed by 7,8-didemethyl-8-hydroxy-5-deazariboflavin synthase: cofG (P0S91_18030).
- (2R)-O-Phospho-3-sulfolactate => (2R)-3-Sulfolactate. (2R)-O-Phospho-3-sulfolactate + H2O <=> (2R)-3-Sulfolactate + Orthophosphate (R05789, EC 3.1.3.71). Catalysed by 2-phosphosulfolactate phosphatase: P0S91_10470, P0S91_25050.
- (2R)-3-Sulfolactate => 3-Sulfopyruvate. (2R)-3-Sulfolactate + NAD+ <=> 3-Sulfopyruvate + NADH + H+ (R07136, EC 1.1.1.37). Catalysed by malate dehydrogenase: mdh.
- D-Fructose 6-phosphate => D-Fructose 1,6-bisphosphate. ATP + D-Fructose 6-phosphate <=> ADP + D-Fructose 1,6-bisphosphate (R00756, EC 2.7.1.11). Catalysed by ATP-dependent phosphofructokinase / diphosphate-dependent phosphofructokinase: P0S91_04300.
- 3-Phospho-D-glycerate => 3-Phosphonooxypyruvate. 3-Phospho-D-glycerate + NAD+ <=> 3-Phosphonooxypyruvate + NADH + H+ (R01513, EC 1.1.1.95). Catalysed by D-3-phosphoglycerate dehydrogenase / 2-oxoglutarate reductase: serA (P0S91_16680).
- L-Serine => 5,10-Methylenetetrahydromethanopterin. L-Serine + 5,6,7,8-Tetrahydromethanopterin <=> 5,10-Methylenetetrahydromethanopterin + Glycine + H2O (R09099, EC 2.1.2.1). Catalysed by glycine hydroxymethyltransferase: P0S91_22600.
- 2-Phospho-D-glycerate <=> 3-Phospho-D-glycerate (R01518, EC 5.4.2.11, 5.4.2.12). Catalysed by 2,3-bisphosphoglycerate-dependent phosphoglycerate mutase: P0S91_17590; 2,3-bisphosphoglycerate-independent phosphoglycerate mutase: gpmI (P0S91_18990).
- Pyruvate => Phosphoenolpyruvate. ATP + Pyruvate + H2O <=> AMP + Phosphoenolpyruvate + Orthophosphate (R00199, EC 2.7.9.2). Catalysed by pyruvate, water dikinase: ppsA (P0S91_08790), P0S91_16605, ppsA (P0S91_24270), P0S91_04060.
- S-(Hydroxymethyl)glutathione => S-Formylglutathione. S-(Hydroxymethyl)glutathione + NAD+ <=> S-Formylglutathione + NADH + H+ (R06983, EC 1.1.1.284). Catalysed by S-(hydroxymethyl)glutathione dehydrogenase / alcohol dehydrogenase: P0S91_23425.
- S-Formylglutathione => Formate. S-Formylglutathione + H2O <=> Formate + Glutathione (R00527, EC 3.1.2.12). Catalysed by S-formylglutathione hydrolase: fghA (P0S91_23400).
- Methylamine => N-Methyl-L-glutamate. Methylamine + L-Glutamate <=> Ammonia + N-Methyl-L-glutamate (R01586, EC 2.1.1.21). Catalysed by methylamine---glutamate N-methyltransferase subunit A: P0S91_20160; methylamine---glutamate N-methyltransferase subunit B: P0S91_20155; methylamine---glutamate N-methyltransferase subunit C: P0S91_20150.

Compounds on the reference map, across all species
CO2; Pyruvate; Acetyl-CoA; Acetate; Oxaloacetate; Glycine; Glyoxylate; Formate; L-Serine; Formaldehyde; Phosphoenolpyruvate; L-Tyrosine; D-Fructose 6-phosphate; Tetrahydrofolate; Glycerone phosphate; D-Glyceraldehyde 3-phosphate; Methanol; 5,10-Methylenetetrahydrofolate; (S)-Malate; Hydroxypyruvate; Glycerone; 3-Phospho-D-glycerate; D-Ribulose 5-phosphate; Methylamine; Acetyl phosphate; D-Xylulose 5-phosphate; CO; D-Glycerate; 2-Oxoadipate; D-Fructose 1,6-bisphosphate; Tyramine; Dimethylamine; Trimethylamine; Sulfoacetaldehyde; 2-Phospho-D-glycerate; Methanofuran; Coenzyme F420; Formylmethanofuran; O-Phospho-L-serine; S-Formylglutathione; N-Methyl-L-glutamate; Reduced coenzyme F420; Trimethylamine N-oxide; 5,6,7,8-Tetrahydromethanopterin; 5-Formyl-5,6,7,8-tetrahydromethanopterin; Methane; 3-Phosphonooxypyruvate; Coenzyme M; 2-(Methylthio)ethanesulfonate; 5,10-Methenyltetrahydromethanopterin; L-Malyl-CoA; 5,10-Methylenetetrahydromethanopterin; 5-Methyl-5,6,7,8-tetrahydromethanopterin; Coenzyme B; 5-Amino-6-(1-D-ribitylamino)uracil; Coenzyme M 7-mercaptoheptanoylthreonine-phosphate heterodisulfide; 3-Sulfopyruvate; D-arabino-Hex-3-ulose 6-phosphate; (2R)-O-Phospho-3-sulfolactate; (2R)-3-Sulfolactate; S-(Hydroxymethyl)glutathione; (R)-(Homo)2-citrate; 2-Oxopimelate; 2-Oxosuberate; 7-Oxoheptanoic acid; 7-Mercaptoheptanoic acid; 7-Mercaptoheptanoylthreonine; (-)-threo-Iso(homo)2-citrate; (R)-(Homo)3-citrate; (-)-threo-Iso(homo)3-citrate; 5-Methyl-H4SPT; Tetrahydrosarcinapterin; Coenzyme F420-3; Coenzyme F420-1; Coenzyme F420-0; 7,8-Didemethyl-8-hydroxy-5-deazariboflavin; (2S)-Lactyl-2-diphospho-5'-guanosine; (2S)-2-Phospholactate; cis-(Homo)2-aconitate; cis-(Homo)3-aconitate; gamma-Glutamyltyramine; (5-Formylfuran-3-yl)methyl phosphate; [5-(Aminomethyl)furan-3-yl]methyl phosphate; [5-(Aminomethyl)furan-3-yl]methyl diphosphate; (4-{4-[2-(gamma-L-Glutamylamino)ethyl]phenoxymethyl}furan-2-yl)methanamine; 5-Amino-5-(4-hydroxybenzyl)-6-(D-ribitylimino)-5,6-dihydrouracil; Dehydro coenzyme F420-0; Enolpyruvoyl-2-diphospho-5'-guanosine

Related pathways
- Glycolysis / Gluconeogenesis; Pentose phosphate pathway; Glycine, serine and threonine metabolism; Lysine biosynthesis; Glyoxylate and dicarboxylate metabolism; Other carbon fixation pathways; Riboflavin metabolism; Folate biosynthesis; Nitrogen metabolism; Sulfur metabolism
